Lipid metabolism > lipid A biosynthesis > 3-deoxy-D-manno-octulosonic acid (Kdo) transferase (KdtA)
Amborella trichopoda, MapMan bin assignment (PLAZA 5.0)

Identifier: 5.6.6
Parent bin: Lipid metabolism > lipid A biosynthesis

Genes assigned to this bin (1):
- ATR0820G168
